Organism: Helianthus annuus
Source: MapMan bin assignment (PLAZA 5.0)

Genes assigned to this bin (13):
HanXRQChr05g0144811, HanXRQChr12g0367111, HanXRQChr08g0216371, HanXRQChr01g0025691, HanXRQChr15g0493551, HanXRQChr01g0025621, HanXRQChr01g0025741, HanXRQChr01g0025731, HanXRQChr09g0243021, HanXRQChr04g0112331, HanXRQChr08g0236301, HanXRQChr09g0259441, HanXRQChr03g0063961

MapMan bin: RNA biosynthesis > transcriptional regulation > phosphatase-type transcription factor (DBP)
Identifier: 15.5.36
Parent bin: RNA biosynthesis > transcriptional regulation
